Organism: Microlunatus phosphovorus NM-1, genome GCF_000270245.1 (Actinomycetota); 1 of 6 orthologous groups of one pathway present.

- ChiX, Type X secretion system peptidoglycan hydrolase component ChiX (COG6078): MLP_RS09765 (WP_041789934.1, 905 aa), MLP_RS26525 (WP_269453362.1, 538 aa)
Not found in this genome: ChiW (COG6077), ChiY (COG6079), ChiZ (COG6080), LydA (COG6081), ZliS (COG3926)

Pathway or system: Type X secretion system.
